XMP biosynthesis via de novo pathway in Mucilaginibacter corticis

Class: Purine metabolism. Proteins placed by automatic annotation (unreviewed entries).

Sub-pathway: XMP from IMP
Step 1 of 1: IMP dehydrogenase (EC 1.1.1.205). Genes: guaB (FO440_17055, A0A556MHX5)
  IMP + NAD(+) + H2O = XMP + NADH + H(+) [RHEA:11708]
